Organism: Microbacterium sorbitolivorans. Proteins placed by automatic annotation (unreviewed entries).

Sub-pathway: XMP from IMP
Step 1 of 1: IMP dehydrogenase (EC 1.1.1.205). Genes: guaB (DTO57_09990, A0A367XXW7)
  IMP + NAD(+) + H2O = XMP + NADH + H(+) [RHEA:11708]

Pathway: XMP biosynthesis via de novo pathway (purine metabolism) in Microbacterium sorbitolivorans.
